Organism: Marchantia polymorpha
Source: MapMan bin assignment (MapMan store resource 538)

Genes assigned to this bin (1):
- mapoly0006s0237

MapMan bin: Chromatin organisation > post-translational histone modification > histone methylation > JmjC-domain histone demethylase activities > histone demethylase (PKDM9)
Identifier: 12.3.1.4.7
Parent bin: Chromatin organisation > post-translational histone modification > histone methylation > JmjC-domain histone demethylase activities
